Fructose and mannose metabolism - Lysinibacillus varians
KEGG pathway lgy00051
Organism: Lysinibacillus varians (Prokaryotes > Bacteria > Bacilli > Lysinibacillus)
The steps and any description are KEGG's general ones. This genome's genes are matched to them by orthology.
Class: Metabolism > Carbohydrate metabolism

## Reactions
* D-Fructose => D-Fructose 6-phosphate. ATP + D-Fructose <=> ADP + D-Fructose 6-phosphate (R00760, EC 2.7.1.4). Catalysed by fructokinase: T479_00650, T479_08910.
* D-Fructose 6-phosphate => D-Fructose 1,6-bisphosphate. ATP + D-Fructose 6-phosphate <=> ADP + D-Fructose 1,6-bisphosphate (R00756, EC 2.7.1.11). Catalysed by 6-phosphofructokinase 1: T479_17540.
* D-Fructose 1,6-bisphosphate => D-Fructose 6-phosphate. D-Fructose 1,6-bisphosphate + H2O <=> D-Fructose 6-phosphate + Orthophosphate (R00762, EC 3.1.3.11). Catalysed by fructose-1,6-bisphosphatase II: glpX (T479_02715).
* D-Fructose 1,6-bisphosphate <=> D-Glyceraldehyde 3-phosphate. D-Fructose 1,6-bisphosphate <=> Glycerone phosphate + D-Glyceraldehyde 3-phosphate (R01068, EC 4.1.2.13). Catalysed by fructose-bisphosphate aldolase, class II: T479_02700.
* D-Glyceraldehyde 3-phosphate <=> Glycerone phosphate (R01015, EC 5.3.1.1). Catalysed by triosephosphate isomerase (TIM): tpiA (T479_19245).
* D-Fructose 1-phosphate <=> Glycerone phosphate + D-Glyceraldehyde (R02568, EC 4.1.2.13). Catalysed by fructose-bisphosphate aldolase, class II: T479_02700.
* D-Allose 6-phosphate <=> D-Allulose 6-phosphate (R09030, EC 5.3.1.6). Catalysed by ribose 5-phosphate isomerase B: T479_02770.
